fwgem Scytosiphon promiscuus MALE: Reactions with no subsystem (part 7 of 8)
Organism: Scytosiphon promiscuus
921 reactions and 2293 genes.

- succinamate + H2O => succinate + ammonium in the cytosol. RXN-20069, encoded by (S_promiscuus_M_contig36_11273_1) or (S_promiscuus_M_contig39_11970_1) or (S_promiscuus_M_contig10_1294_1 and S_promiscuus_M_contig14_3095_1) or (S_promiscuus_M_contig3_9408_1).
- a 3-oxoacyl-CoA + CoA => an acyl-CoA + acetyl-CoA in the cytosol. RXN-20153, encoded by (S_promiscuus_M_contig21_6197_1) or (S_promiscuus_M_contig14_2845_1) or (S_promiscuus_M_contig33_10474_1) or (S_promiscuus_M_contig44_13460_1).
- N-acetylneuraminate + acetyl-CoA => N-acetyl-7-O-acetylneuraminate + CoA in the cytosol. Acetyl-CoA:N-acetylneuraminate 7-O-acetyltransferase, encoded by (S_promiscuus_M_contig18_4234_1) or (S_promiscuus_M_contig28_8184_1) or (S_promiscuus_M_contig56_15713_1).
- α-D-glucosaminide-[heparan sulfate] + acetyl-CoA <=> N-acetyl-α-D-glucosaminide-[heparan sulfate] + CoA in the cytosol. acetyl-CoA:alpha-glucosaminide N-acetyltransferase, encoded by (S_promiscuus_M_contig28_8320_1) or (S_promiscuus_M_contig27_8072_1) or (S_promiscuus_M_contig28_8319_1) or (S_promiscuus_M_contig28_8305_1).
- acetyl-CoA + L-carnitine <=> O-acetyl-L-carnitine + CoA in the cytosol. Acetyl-CoA:carnitine O-acetyltransferase, encoded by (S_promiscuus_M_contig13_2403_1) or (S_promiscuus_M_contig19_4659_1).
- acetyl-CoA + dihydrolipoamide => CoA + S-acetyldihydrolipoamide in the cytosol. acetyl-CoA:enzyme N6-(dihydrolipoyl)lysine S-acetyltransferase, encoded by (S_promiscuus_M_contig2_5592_1) or (S_promiscuus_M_contig7_17043_1) or (S_promiscuus_M_contig7_17505_1) or (S_promiscuus_M_contig38_11524_1) or (S_promiscuus_M_contig3_8887_1) or (S_promiscuus_M_contig30_9733_1) or (S_promiscuus_M_contig2_5591_1).
- gentamicin C1a + acetyl-CoA <=> H+ + N2'-acetylgentamicin C1A + CoA in the cytosol. Acetyl-CoA:gentamicin-C1a N2'-acetyltransferase, encoded by S_promiscuus_M_contig13_2331_1.
- acetyl-CoA + a [histone]-L-lysine => a [histone]-N6-acetyl-L-lysine + CoA + H+ in the cytosol. HISTONE-ACETYLTRANSFERASE-RXN, encoded by (S_promiscuus_M_contig2_5102_1) or (S_promiscuus_M_contig39_11962_1) or (S_promiscuus_M_contig5_14641_1) or (S_promiscuus_M_contig31_9917_1) or (S_promiscuus_M_contig24_7151_1) or (S_promiscuus_M_contig35_11005_1) or (S_promiscuus_M_contig10_1270_1) or (S_promiscuus_M_contig6_16385_1) or (S_promiscuus_M_contig8_17840_1) or (S_promiscuus_M_contig11_1384_1) or (S_promiscuus_M_contig31_9914_1) or (S_promiscuus_M_contig17_3984_1) or (S_promiscuus_M_contig4_12074_1) or (S_promiscuus_M_contig22_6409_1) or (S_promiscuus_M_contig50_15081_1) or (S_promiscuus_M_contig6_16280_1) or (S_promiscuus_M_contig2_5220_1) or (S_promiscuus_M_contig6_16006_1) or (S_promiscuus_M_contig30_9575_1) or (S_promiscuus_M_contig1_576_1) or (S_promiscuus_M_contig29_8487_1) or (S_promiscuus_M_contig8_18391_1) or (S_promiscuus_M_contig6_16408_1) or (S_promiscuus_M_contig31_9915_1) or (S_promiscuus_M_contig6_16406_1) or (S_promiscuus_M_contig6_16407_1).
- a [histone]-N6-acetyl-L-lysine + H2O => a [histone]-L-lysine + acetate in the cytosol. HDAC, encoded by (S_promiscuus_M_contig19_4603_1) or (S_promiscuus_M_contig7_17183_1) or (S_promiscuus_M_contig32_10327_1) or (S_promiscuus_M_contig19_4509_1) or (S_promiscuus_M_contig7_17252_1) or (S_promiscuus_M_contig11_1354_1) or (S_promiscuus_M_contig18_4130_1) or (S_promiscuus_M_contig7_17558_1) or (S_promiscuus_M_contig6_16584_1) or (S_promiscuus_M_contig50_15095_1) or (S_promiscuus_M_contig2_4834_1) or (S_promiscuus_M_contig41_12924_1) or (S_promiscuus_M_contig20_5871_1) or (S_promiscuus_M_contig26_7515_1) or (S_promiscuus_M_contig31_10061_1) or (S_promiscuus_M_contig10_982_1) or (S_promiscuus_M_contig9_18665_1).
- acetyl-CoA + an N-terminal L-methionyl-L-lysyl-[protein] => an N-terminal Nα-acetyl-L-methionyl-L-lysyl-[protein] + CoA + H+ in the cytosol. RXN-17867, encoded by (S_promiscuus_M_contig5_14482_1) or (S_promiscuus_M_contig22_6409_1).
- acetyl-CoA + an N-terminal-L-methionyl-L-valyl-[protein] => an N-terminal Nα-acetyl-L-methionyl-L-valyl-[protein] + CoA + H+ in the cytosol. RXN-17868, encoded by (S_promiscuus_M_contig22_6409_1) or (S_promiscuus_M_contig5_14482_1).
- acetyl-CoA + an N-terminal-L-methionyl-L-alanyl-[protein] => an N-terminal-Nα-acetyl-L-methionyl-L-alanyl-[protein] + CoA + H+ in the cytosol. RXN-17869, encoded by (S_promiscuus_M_contig22_6409_1) or (S_promiscuus_M_contig5_14482_1).
- acetyl-CoA + an N-terminal-L-methionyl-L-seryl-[protein] => an N-terminal Nα-acetyl-L-methionyl-L-seryl-[protein] + CoA + H+ in the cytosol. RXN-17870, encoded by (S_promiscuus_M_contig5_14482_1) or (S_promiscuus_M_contig22_6409_1).
- acetyl-CoA + an N-terminal-L-methionyl-L-threonyl-[protein] => an N-terminal Nα-acetyl-L-methionyl-L-threonyl-[protein] + CoA + H+ in the cytosol. RXN-17871, encoded by (S_promiscuus_M_contig22_6409_1) or (S_promiscuus_M_contig5_14482_1).
- acetyl-CoA + an N-terminal L-methionyl-[transmembrane protein] => an N-terminal Nα-acetyl-L-methionyl-[transmembrane protein] + CoA + H+ in the cytosol. RXN-17872, encoded by (S_promiscuus_M_contig36_11056_1) or (S_promiscuus_M_contig6_16385_1) or (S_promiscuus_M_contig23_6911_1).
- N-acetylneuraminate + acetyl-CoA => N-acetyl-9-O-acetylneuraminate + CoA in the cytosol. Acetyl-CoA:N-acetylneuraminate 9-O-acetyltransferase, encoded by (S_promiscuus_M_contig28_8184_1) or (S_promiscuus_M_contig18_4234_1) or (S_promiscuus_M_contig56_15713_1).
- acetyl-CoA + an [α-tubuline]-L-lysine => an [α-tubulin]-N6-acetyl-L-lysine + H+ + CoA in the cytosol. TAT, encoded by S_promiscuus_M_contig5_14314_1.
- an acyl-CoA + a 2-acylglycerol => a 1,2-diglyceride + CoA in the cytosol. 2-acylglycerol O-acyltransferase, encoded by (S_promiscuus_M_contig2_5095_1) or (S_promiscuus_M_contig38_11531_1) or (S_promiscuus_M_contig15_3247_1) or (S_promiscuus_M_contig6_16029_1) or (S_promiscuus_M_contig17_3835_1).
- all-trans-retinol + an acyl-CoA <=> an all-trans-retinyl ester + CoA in the cytosol. acyl-CoA:retinol O-acyltransferase, encoded by (S_promiscuus_M_contig17_3835_1) or (S_promiscuus_M_contig17_3842_1) or (S_promiscuus_M_contig17_3865_1) or (S_promiscuus_M_contig15_3247_1).
- 2-oleoylglycerol + an acyl-CoA => a 1-acyl,2-oleoyl-sn-glycerol + CoA in the cytosol. RXN-19427, encoded by (S_promiscuus_M_contig2_5095_1) or (S_promiscuus_M_contig38_11531_1) or (S_promiscuus_M_contig15_3247_1) or (S_promiscuus_M_contig6_16029_1) or (S_promiscuus_M_contig17_3835_1).
- an acyl-CoA + sphingosine => a sphingosine ceramide + CoA + H+ in the cytosol. RXN-20352, encoded by (S_promiscuus_M_contig24_7085_1) or (S_promiscuus_M_contig14_3082_1).
- an acyl-CoA + a sphinga-4,8-dienine => a (4E)-4-sphinga-4,8-dienine ceramide + CoA + H+ in the cytosol. RXN-20403, encoded by (S_promiscuus_M_contig24_7085_1) or (S_promiscuus_M_contig14_3082_1).
- an acyl-CoA + (4E,8Z)-sphinga-4,8-dienine => a (4E,8Z)-4-sphinga-4,8-dienine ceramide + CoA + H+ in the cytosol. RXN-20404, encoded by (S_promiscuus_M_contig24_7085_1) or (S_promiscuus_M_contig14_3082_1).
- an acyl-CoA + (4E,8E)-sphinga-4,8-dienine => a (4E,8E)-sphinga-4,8-dienine ceramide + CoA + H+ in the cytosol. RXN-20405, encoded by (S_promiscuus_M_contig24_7085_1) or (S_promiscuus_M_contig14_3082_1).
- an acyl-CoA + a sphingoid base => a ceramide + CoA + H+ in the cytosol. acyl-CoA:sphingosine N-acyltransferase, encoded by (S_promiscuus_M_contig14_3082_1) or (S_promiscuus_M_contig24_7085_1).
- myristoyl-CoA + sphinganine => N-(myristoyl)-sphinganine + CoA + H+ in the cytosol. RXN-20368, encoded by (S_promiscuus_M_contig24_7085_1) or (S_promiscuus_M_contig14_3082_1).
- S-adenosyl-L-methionine <=> (R)-S-adenosyl-L-methionine in the cytosol. RXN-20459, no gene assigned.
- a 3-dehydrosphinganine + NADPH + H+ => a sphinganine + NADP+ in the cytosol. RXN-20505, encoded by (S_promiscuus_M_contig2_5013_1) or (S_promiscuus_M_contig21_6177_1).
- an N-stearoyl-phosphatidylethanolamine + H2O => stearoyl ethanolamide + a phosphatidate + H+ in the cytosol. RXN-20515, encoded by S_promiscuus_M_contig22_6344_1.
- an N-oleoyl-phosphatidylethanolamine + H2O => oleoyl ethanolamide + a phosphatidate + H+ in the cytosol. RXN-20517, encoded by S_promiscuus_M_contig22_6344_1.
- an N-linoleoyl-phosphatidylethanolamine + H2O => linoleoyl ethanolamide + a phosphatidate + H+ in the cytosol. RXN-20518, encoded by S_promiscuus_M_contig22_6344_1.
- an 1-acyl-2-arachidonoyl-sn-glycerol + CDP-choline => a 1-acyl-2-arachidonoyl-phosphatidylcholine + CMP + H+ in the cytosol. diacylglycerol cholinephosphotransferase, encoded by (S_promiscuus_M_contig4_12414_1) or (S_promiscuus_M_contig20_5791_1).
- a 1-acyl-2-arachidonoyl-phosphatidylcholine + H2O => a 1-acyl-2-arachidonoyl-sn-glycerol 3-phosphate + choline + H+ in the cytosol. N-acylphosphatidylethanolamine-specific phospholipase D, encoded by S_promiscuus_M_contig22_6344_1.
- CTP + a 1-acyl-2-arachidonoyl-sn-glycerol 3-phosphate + H+ => a CDP-1-acyl-2-arachidonoyl-glycerol + diphosphate in the cytosol. RXN-20524, encoded by (S_promiscuus_M_contig20_5791_1) or (S_promiscuus_M_contig4_12414_1) or (S_promiscuus_M_contig36_11056_1) or (S_promiscuus_M_contig6_16334_1).
- a CDP-1-acyl-2-arachidonoyl-glycerol + myo-inositol => a 1-acyl-2-arachidonoyl-phosphatidylinositol + CMP + H+ in the cytosol. RXN-20525, encoded by (S_promiscuus_M_contig30_9693_1) or (S_promiscuus_M_contig40_12750_1).
- a 1-acyl-2-arachidonoyl-phosphatidylinositol + ATP => a 1-acyl-2-arachidonoyl-phosphatidylinositol 4-phosphate + ADP + H+ in the cytosol. RXN-20526, encoded by (S_promiscuus_M_contig10_1118_1) or (S_promiscuus_M_contig3_8834_1) or (S_promiscuus_M_contig4_12533_1) or (S_promiscuus_M_contig51_15146_1) or (S_promiscuus_M_contig10_1122_1) or (S_promiscuus_M_contig48_14107_1) or (S_promiscuus_M_contig9_19024_1).
- a 1-acyl-2-arachidonoyl-phosphatidylinositol 4-phosphate + ATP => a 1-acyl-2-arachidonoyl-sn-glycero-3-phospho-D-myo-inositol 4,5-bisphosphate + ADP + H+ in the cytosol. RXN-20527, encoded by (S_promiscuus_M_contig17_3868_1) or (S_promiscuus_M_contig35_10880_1) or (S_promiscuus_M_contig49_14148_1) or (S_promiscuus_M_contig14_2748_1) or (S_promiscuus_M_contig20_5740_1) or (S_promiscuus_M_contig25_7303_1) or (S_promiscuus_M_contig1_103_1) or (S_promiscuus_M_contig17_3868_1 and S_promiscuus_M_contig35_10880_1).
- 1-stearoyl-2-arachidonoyl-sn-glycero-3-phospho-1D-myo-inositol 4,5-biphosphate + H2O => 1-stearoyl-2-arachidonoyl-sn-glycerol + D-myo-inositol (1,4,5)-trisphosphate + H+ in the cytosol. RXN-20538, encoded by (S_promiscuus_M_contig36_11049_1) or (S_promiscuus_M_contig8_18426_1) or (S_promiscuus_M_contig13_2480_1) or (S_promiscuus_M_contig41_13092_1).
- an N-(acyl)ethanolamine plasmalogen + H2O => a 2-acyl-1-Z-alk-1-enyl-sn-glycerol 3-phosphoate + an N-acylethanolamine + H+ in the cytosol. RXN-20550, encoded by S_promiscuus_M_contig22_6344_1.
- an sn-glycero-3-phospho-N-(acyl)ethanolamine + H2O => an N-acylethanolamine + sn-glycerol 3-phosphate + H+ in the cytosol. RXN-20557, encoded by (S_promiscuus_M_contig39_11908_1) or (S_promiscuus_M_contig25_7407_1).
- 3 S-adenosyl-L-methionine + a [histone H3]-L-lysine-4 => 3 S-adenosyl-L-homocysteine + 3 H+ + a [histone H3] N6,N6,N6-trimethyl-L-lysine-4 in the cytosol. RXN-20616, encoded by (S_promiscuus_M_contig5_14286_1) or (S_promiscuus_M_contig5_14310_1) or (S_promiscuus_M_contig24_7087_1) or (S_promiscuus_M_contig4_12112_1) or (S_promiscuus_M_contig52_15352_1) or (S_promiscuus_M_contig42_13218_1) or (S_promiscuus_M_contig5_14311_1) or (S_promiscuus_M_contig13_2437_1) or (S_promiscuus_M_contig3_8957_1) or (S_promiscuus_M_contig5_14306_1) or (S_promiscuus_M_contig20_5951_1) or (S_promiscuus_M_contig4_12352_1) or (S_promiscuus_M_contig2_4873_1) or (S_promiscuus_M_contig30_9774_1) or (S_promiscuus_M_contig24_7052_1) or (S_promiscuus_M_contig28_8198_1) or (S_promiscuus_M_contig5_14543_1) or (S_promiscuus_M_contig5_14287_1) or (S_promiscuus_M_contig32_10270_1 and S_promiscuus_M_contig32_10277_1) or (S_promiscuus_M_contig30_9775_1) or (S_promiscuus_M_contig21_6245_1) or (S_promiscuus_M_contig30_9642_1) or (S_promiscuus_M_contig34_10644_1) or (S_promiscuus_M_contig4_12132_1) or (S_promiscuus_M_contig4_12128_1) or (S_promiscuus_M_contig37_11351_1 and S_promiscuus_M_contig37_11352_1) or (S_promiscuus_M_contig5_14899_1) or (S_promiscuus_M_contig9_18953_1) or (S_promiscuus_M_contig29_8400_1) or (S_promiscuus_M_contig8_18034_1) or (S_promiscuus_M_contig36_11170_1) or (S_promiscuus_M_contig6_16350_1) or (S_promiscuus_M_contig30_9772_1) or (S_promiscuus_M_contig18_4127_1) or (S_promiscuus_M_contig28_8214_1) or (S_promiscuus_M_contig4_12133_1) or (S_promiscuus_M_contig3_9191_1) or (S_promiscuus_M_contig7_17315_1) or (S_promiscuus_M_contig30_9774_1 and S_promiscuus_M_contig30_9775_1) or (S_promiscuus_M_contig37_11352_1) or (S_promiscuus_M_contig15_3225_1) or (S_promiscuus_M_contig23_6882_1) or (S_promiscuus_M_contig8_18276_1) or (S_promiscuus_M_contig20_5951_1 and S_promiscuus_M_contig20_5949_1) or (S_promiscuus_M_contig37_11383_1) or (S_promiscuus_M_contig5_14309_1) or (S_promiscuus_M_contig5_14343_1 and S_promiscuus_M_contig5_14286_1) or (S_promiscuus_M_contig4_12307_1) or (S_promiscuus_M_contig20_5949_1) or (S_promiscuus_M_contig37_11381_1 and S_promiscuus_M_contig37_11383_1 and S_promiscuus_M_contig37_11380_1 and S_promiscuus_M_contig37_11377_1 and S_promiscuus_M_contig37_11382_1 and S_promiscuus_M_contig37_11378_1 and S_promiscuus_M_contig37_11384_1 and S_promiscuus_M_contig37_11379_1) or (S_promiscuus_M_contig52_15346_1) or (S_promiscuus_M_contig8_18397_1 and S_promiscuus_M_contig8_18396_1) or (S_promiscuus_M_contig2_4755_1) or (S_promiscuus_M_contig4_12154_1) or (S_promiscuus_M_contig42_13116_1) or (S_promiscuus_M_contig5_14805_1) or (S_promiscuus_M_contig16_3618_1 and S_promiscuus_M_contig40_12808_1) or (S_promiscuus_M_contig5_14361_1) or (S_promiscuus_M_contig5_14287_1 and S_promiscuus_M_contig5_14309_1 and S_promiscuus_M_contig5_14308_1) or (S_promiscuus_M_contig3_8869_1) or (S_promiscuus_M_contig5_14287_1 and S_promiscuus_M_contig5_14309_1 and S_promiscuus_M_contig5_14306_1 and S_promiscuus_M_contig5_14308_1) or (S_promiscuus_M_contig37_11384_1 and S_promiscuus_M_contig37_11383_1) or (S_promiscuus_M_contig30_9773_1) or (S_promiscuus_M_contig20_5751_1).
- 3 S-adenosyl-L-methionine + a [histone H3]-L-lysine-9 => 3 S-adenosyl-L-homocysteine + a [histone H3] N6,N6,N6-trimethyl-L-lysine-9 + 3 H+ in the cytosol. RXN-20617, encoded by (S_promiscuus_M_contig30_9642_1) or (S_promiscuus_M_contig18_4127_1) or (S_promiscuus_M_contig21_6245_1) or (S_promiscuus_M_contig37_11352_1) or (S_promiscuus_M_contig6_16350_1) or (S_promiscuus_M_contig24_7087_1) or (S_promiscuus_M_contig28_8198_1) or (S_promiscuus_M_contig3_8957_1) or (S_promiscuus_M_contig4_12133_1) or (S_promiscuus_M_contig3_9191_1) or (S_promiscuus_M_contig4_12132_1) or (S_promiscuus_M_contig3_8869_1) or (S_promiscuus_M_contig8_18034_1) or (S_promiscuus_M_contig8_18276_1) or (S_promiscuus_M_contig36_11170_1) or (S_promiscuus_M_contig29_8400_1) or (S_promiscuus_M_contig7_17315_1) or (S_promiscuus_M_contig20_5949_1) or (S_promiscuus_M_contig4_12128_1) or (S_promiscuus_M_contig5_14543_1) or (S_promiscuus_M_contig32_10270_1 and S_promiscuus_M_contig32_10277_1) or (S_promiscuus_M_contig5_14287_1 and S_promiscuus_M_contig5_14309_1 and S_promiscuus_M_contig5_14308_1) or (S_promiscuus_M_contig24_7052_1) or (S_promiscuus_M_contig9_18953_1) or (S_promiscuus_M_contig42_13218_1) or (S_promiscuus_M_contig28_8214_1) or (S_promiscuus_M_contig5_14306_1) or (S_promiscuus_M_contig4_12307_1) or (S_promiscuus_M_contig4_12112_1) or (S_promiscuus_M_contig4_12352_1) or (S_promiscuus_M_contig30_9774_1) or (S_promiscuus_M_contig5_14311_1) or (S_promiscuus_M_contig20_5751_1) or (S_promiscuus_M_contig2_4873_1) or (S_promiscuus_M_contig30_9772_1) or (S_promiscuus_M_contig52_15352_1) or (S_promiscuus_M_contig13_2437_1) or (S_promiscuus_M_contig37_11351_1 and S_promiscuus_M_contig37_11352_1) or (S_promiscuus_M_contig5_14287_1 and S_promiscuus_M_contig5_14309_1 and S_promiscuus_M_contig5_14306_1 and S_promiscuus_M_contig5_14308_1) or (S_promiscuus_M_contig5_14899_1) or (S_promiscuus_M_contig30_9775_1) or (S_promiscuus_M_contig52_15346_1) or (S_promiscuus_M_contig5_14286_1) or (S_promiscuus_M_contig5_14310_1) or (S_promiscuus_M_contig20_5951_1) or (S_promiscuus_M_contig5_14287_1) or (S_promiscuus_M_contig34_10644_1) or (S_promiscuus_M_contig30_9774_1 and S_promiscuus_M_contig30_9775_1) or (S_promiscuus_M_contig15_3225_1) or (S_promiscuus_M_contig23_6882_1) or (S_promiscuus_M_contig20_5951_1 and S_promiscuus_M_contig20_5949_1) or (S_promiscuus_M_contig37_11383_1) or (S_promiscuus_M_contig5_14309_1) or (S_promiscuus_M_contig5_14343_1 and S_promiscuus_M_contig5_14286_1) or (S_promiscuus_M_contig37_11381_1 and S_promiscuus_M_contig37_11383_1 and S_promiscuus_M_contig37_11380_1 and S_promiscuus_M_contig37_11377_1 and S_promiscuus_M_contig37_11382_1 and S_promiscuus_M_contig37_11378_1 and S_promiscuus_M_contig37_11384_1 and S_promiscuus_M_contig37_11379_1) or (S_promiscuus_M_contig8_18397_1 and S_promiscuus_M_contig8_18396_1) or (S_promiscuus_M_contig2_4755_1) or (S_promiscuus_M_contig4_12154_1) or (S_promiscuus_M_contig42_13116_1) or (S_promiscuus_M_contig5_14805_1) or (S_promiscuus_M_contig16_3618_1 and S_promiscuus_M_contig40_12808_1) or (S_promiscuus_M_contig5_14361_1) or (S_promiscuus_M_contig37_11384_1 and S_promiscuus_M_contig37_11383_1) or (S_promiscuus_M_contig30_9773_1).
- 3 S-adenosyl-L-methionine + a [histone H3]-L-lysine-27 => a [histone H3] N6,N6,N6-trimethyl-L-lysine-27 + 3 H+ + 3 S-adenosyl-L-homocysteine in the cytosol. RXN-20618, encoded by (S_promiscuus_M_contig4_12352_1) or (S_promiscuus_M_contig42_13218_1) or (S_promiscuus_M_contig5_14899_1) or (S_promiscuus_M_contig20_5949_1) or (S_promiscuus_M_contig24_7087_1) or (S_promiscuus_M_contig7_17315_1) or (S_promiscuus_M_contig6_16350_1) or (S_promiscuus_M_contig3_9191_1) or (S_promiscuus_M_contig36_11170_1) or (S_promiscuus_M_contig21_6245_1) or (S_promiscuus_M_contig5_14287_1 and S_promiscuus_M_contig5_14309_1 and S_promiscuus_M_contig5_14308_1) or (S_promiscuus_M_contig5_14543_1) or (S_promiscuus_M_contig29_8400_1) or (S_promiscuus_M_contig13_2437_1) or (S_promiscuus_M_contig20_5951_1) or (S_promiscuus_M_contig37_11351_1 and S_promiscuus_M_contig37_11352_1) or (S_promiscuus_M_contig18_4127_1) or (S_promiscuus_M_contig4_12128_1) or (S_promiscuus_M_contig30_9642_1) or (S_promiscuus_M_contig28_8198_1) or (S_promiscuus_M_contig2_4873_1) or (S_promiscuus_M_contig34_10644_1) or (S_promiscuus_M_contig4_12133_1) or (S_promiscuus_M_contig24_7052_1) or (S_promiscuus_M_contig3_8957_1) or (S_promiscuus_M_contig5_14343_1 and S_promiscuus_M_contig5_14286_1) or (S_promiscuus_M_contig30_9774_1 and S_promiscuus_M_contig30_9775_1) or (S_promiscuus_M_contig8_18034_1) or (S_promiscuus_M_contig4_12112_1) or (S_promiscuus_M_contig8_18276_1) or (S_promiscuus_M_contig9_18953_1) or (S_promiscuus_M_contig4_12132_1) or (S_promiscuus_M_contig4_12307_1) or (S_promiscuus_M_contig32_10270_1 and S_promiscuus_M_contig32_10277_1) or (S_promiscuus_M_contig28_8214_1) or (S_promiscuus_M_contig5_14311_1) or (S_promiscuus_M_contig30_9773_1) or (S_promiscuus_M_contig30_9772_1) or (S_promiscuus_M_contig37_11352_1) or (S_promiscuus_M_contig3_8869_1) or (S_promiscuus_M_contig5_14306_1) or (S_promiscuus_M_contig30_9774_1) or (S_promiscuus_M_contig20_5751_1) or (S_promiscuus_M_contig52_15352_1) or (S_promiscuus_M_contig5_14287_1 and S_promiscuus_M_contig5_14309_1 and S_promiscuus_M_contig5_14306_1 and S_promiscuus_M_contig5_14308_1) or (S_promiscuus_M_contig30_9775_1) or (S_promiscuus_M_contig52_15346_1) or (S_promiscuus_M_contig5_14286_1) or (S_promiscuus_M_contig5_14310_1) or (S_promiscuus_M_contig5_14287_1) or (S_promiscuus_M_contig15_3225_1) or (S_promiscuus_M_contig23_6882_1) or (S_promiscuus_M_contig37_11383_1) or (S_promiscuus_M_contig5_14309_1) or (S_promiscuus_M_contig20_5951_1 and S_promiscuus_M_contig20_5949_1) or (S_promiscuus_M_contig37_11381_1 and S_promiscuus_M_contig37_11383_1 and S_promiscuus_M_contig37_11380_1 and S_promiscuus_M_contig37_11377_1 and S_promiscuus_M_contig37_11382_1 and S_promiscuus_M_contig37_11378_1 and S_promiscuus_M_contig37_11384_1 and S_promiscuus_M_contig37_11379_1) or (S_promiscuus_M_contig8_18397_1 and S_promiscuus_M_contig8_18396_1) or (S_promiscuus_M_contig2_4755_1) or (S_promiscuus_M_contig4_12154_1) or (S_promiscuus_M_contig42_13116_1) or (S_promiscuus_M_contig5_14805_1) or (S_promiscuus_M_contig16_3618_1 and S_promiscuus_M_contig40_12808_1) or (S_promiscuus_M_contig5_14361_1) or (S_promiscuus_M_contig37_11384_1 and S_promiscuus_M_contig37_11383_1).
- 3 S-adenosyl-L-methionine + a [histone H3]-L-lysine-79 => 3 S-adenosyl-L-homocysteine + a [histone H3] N6,N6,N6-trimethyl-L-lysine-79 + 3 H+ in the cytosol. RXN-20620, encoded by (S_promiscuus_M_contig34_10644_1) or (S_promiscuus_M_contig42_13218_1) or (S_promiscuus_M_contig5_14543_1) or (S_promiscuus_M_contig4_12112_1) or (S_promiscuus_M_contig3_8957_1) or (S_promiscuus_M_contig28_8214_1) or (S_promiscuus_M_contig4_12133_1) or (S_promiscuus_M_contig18_4127_1) or (S_promiscuus_M_contig21_6245_1) or (S_promiscuus_M_contig4_12307_1) or (S_promiscuus_M_contig24_7087_1) or (S_promiscuus_M_contig8_18276_1) or (S_promiscuus_M_contig5_14343_1 and S_promiscuus_M_contig5_14286_1) or (S_promiscuus_M_contig4_12128_1) or (S_promiscuus_M_contig2_4873_1) or (S_promiscuus_M_contig13_2437_1) or (S_promiscuus_M_contig4_12132_1) or (S_promiscuus_M_contig4_12352_1) or (S_promiscuus_M_contig30_9772_1) or (S_promiscuus_M_contig28_8198_1) or (S_promiscuus_M_contig30_9774_1 and S_promiscuus_M_contig30_9775_1) or (S_promiscuus_M_contig5_14287_1 and S_promiscuus_M_contig5_14309_1 and S_promiscuus_M_contig5_14308_1) or (S_promiscuus_M_contig20_5949_1) or (S_promiscuus_M_contig24_7052_1) or (S_promiscuus_M_contig3_9191_1) or (S_promiscuus_M_contig29_8400_1) or (S_promiscuus_M_contig9_18953_1) or (S_promiscuus_M_contig7_17315_1) or (S_promiscuus_M_contig36_11170_1) or (S_promiscuus_M_contig6_16350_1) or (S_promiscuus_M_contig5_14899_1) or (S_promiscuus_M_contig8_18034_1) or (S_promiscuus_M_contig5_14311_1) or (S_promiscuus_M_contig30_9642_1) or (S_promiscuus_M_contig32_10270_1 and S_promiscuus_M_contig32_10277_1) or (S_promiscuus_M_contig37_11351_1 and S_promiscuus_M_contig37_11352_1) or (S_promiscuus_M_contig3_8869_1) or (S_promiscuus_M_contig5_14287_1 and S_promiscuus_M_contig5_14309_1 and S_promiscuus_M_contig5_14306_1 and S_promiscuus_M_contig5_14308_1) or (S_promiscuus_M_contig37_11384_1 and S_promiscuus_M_contig37_11383_1) or (S_promiscuus_M_contig52_15352_1) or (S_promiscuus_M_contig20_5951_1) or (S_promiscuus_M_contig30_9775_1) or (S_promiscuus_M_contig30_9773_1) or (S_promiscuus_M_contig37_11352_1) or (S_promiscuus_M_contig5_14306_1) or (S_promiscuus_M_contig30_9774_1) or (S_promiscuus_M_contig20_5751_1) or (S_promiscuus_M_contig52_15346_1) or (S_promiscuus_M_contig5_14286_1) or (S_promiscuus_M_contig5_14310_1) or (S_promiscuus_M_contig5_14287_1) or (S_promiscuus_M_contig15_3225_1) or (S_promiscuus_M_contig23_6882_1) or (S_promiscuus_M_contig37_11383_1) or (S_promiscuus_M_contig5_14309_1) or (S_promiscuus_M_contig20_5951_1 and S_promiscuus_M_contig20_5949_1) or (S_promiscuus_M_contig37_11381_1 and S_promiscuus_M_contig37_11383_1 and S_promiscuus_M_contig37_11380_1 and S_promiscuus_M_contig37_11377_1 and S_promiscuus_M_contig37_11382_1 and S_promiscuus_M_contig37_11378_1 and S_promiscuus_M_contig37_11384_1 and S_promiscuus_M_contig37_11379_1) or (S_promiscuus_M_contig8_18397_1 and S_promiscuus_M_contig8_18396_1) or (S_promiscuus_M_contig2_4755_1) or (S_promiscuus_M_contig4_12154_1) or (S_promiscuus_M_contig42_13116_1) or (S_promiscuus_M_contig5_14805_1) or (S_promiscuus_M_contig16_3618_1 and S_promiscuus_M_contig40_12808_1) or (S_promiscuus_M_contig5_14361_1).
- protoheme + geranylgeranyl diphosphate + H2O => ferroheme oP2 + diphosphate in the cytosol. RXN-20645, encoded by S_promiscuus_M_contig22_6422_1.
- a phytosphingosine + ATP => a phytosphingosine 1-phosphate + ADP + H+ in the cytosol. RXN-20648, encoded by (S_promiscuus_M_contig13_2577_1) or (S_promiscuus_M_contig20_5879_1).
- a reduced glutaredoxin + an organic hydroperoxide => an oxidized glutaredoxin + H2O + an alcohol in the cytosol. RXN-20687, encoded by (S_promiscuus_M_contig49_14179_1) or (S_promiscuus_M_contig35_10997_1 and S_promiscuus_M_contig35_10998_1) or (S_promiscuus_M_contig3_8791_1) or (S_promiscuus_M_contig22_6355_1) or (S_promiscuus_M_contig19_4580_1) or (S_promiscuus_M_contig22_6473_1) or (S_promiscuus_M_contig10_1146_1) or (S_promiscuus_M_contig27_7966_1) or (S_promiscuus_M_contig42_13177_1) or (S_promiscuus_M_contig22_6355_1 and S_promiscuus_M_contig22_6473_1).
- a [lipoyl-carrier protein]-N6-[(R)-dihydrolipoyl]-L-lysine + an organic hydroperoxide => a [lipoyl-carrier protein]-N6-[(R)-lipoyl]-L-lysine + H2O + an alcohol in the cytosol. RXN-20690, encoded by (S_promiscuus_M_contig10_1146_1) or (S_promiscuus_M_contig22_6473_1) or (S_promiscuus_M_contig3_8791_1) or (S_promiscuus_M_contig19_4580_1) or (S_promiscuus_M_contig22_6355_1) or (S_promiscuus_M_contig49_14179_1) or (S_promiscuus_M_contig35_10997_1 and S_promiscuus_M_contig35_10998_1) or (S_promiscuus_M_contig42_13177_1) or (S_promiscuus_M_contig22_6355_1 and S_promiscuus_M_contig22_6473_1) or (S_promiscuus_M_contig27_7966_1).
- 4-nitrophenyl butanoate + H2O => 4-nitrophenol + butanoate + 2 H+ in the cytosol. RXN-20738, encoded by S_promiscuus_M_contig4_12235_1.
- 4-nitrophenyl palmitate + H2O => 4-nitrophenol + palmitate + 2 H+ in the cytosol. RXN-20739, encoded by S_promiscuus_M_contig4_12235_1.
- phenyl acetate + H2O => phenol + acetate + H+ in the cytosol. aryl-ester hydrolase, encoded by S_promiscuus_M_contig4_12235_1.
- 2 a siderophore-bound Fe(III) + NADH + H+ => 2 a siderophore + NAD+ + 2 Fe2+ in the cytosol. RXN-20768, encoded by (S_promiscuus_M_contig26_7661_1 and S_promiscuus_M_contig26_7660_1) or (S_promiscuus_M_contig17_3780_1) or (S_promiscuus_M_contig3_9242_1) or (S_promiscuus_M_contig41_12996_1) or (S_promiscuus_M_contig41_12994_1) or (S_promiscuus_M_contig26_7661_1 and S_promiscuus_M_contig26_7660_1 and S_promiscuus_M_contig3_9242_1) or (S_promiscuus_M_contig2_4829_1 and S_promiscuus_M_contig21_6132_1 and S_promiscuus_M_contig21_6133_1).
- Fe3+ + a reduced c-type cytochrome <=> Fe2+ + an oxidized c-type cytochrome in the cytosol. iron-cytochrome-c reductase, encoded by (S_promiscuus_M_contig13_2313_1) or (S_promiscuus_M_contig13_2314_1) or (S_promiscuus_M_contig13_2313_1 and S_promiscuus_M_contig13_2314_1).
- L-ascorbate + 2 an oxidized c-type cytochrome => dehydroascorbate + 2 a reduced c-type cytochrome + 2 H+ in the cytosol. RXN-12876, no gene assigned.
- hydrogen peroxide + 2 a reduced c-type cytochrome + 2 H+ => 2 H2O + 2 an oxidized c-type cytochrome in the cytosol. apocytochrome c peroxidase, encoded by (S_promiscuus_M_contig7_16993_1) or (S_promiscuus_M_contig33_10396_1) or (S_promiscuus_M_contig50_15071_1) or (S_promiscuus_M_contig17_4029_1) or (S_promiscuus_M_contig17_4029_1 and S_promiscuus_M_contig50_15071_1).
- L-galactono-1,4-lactone + 4 an oxidized c-type cytochrome => dehydroascorbate + 4 a reduced c-type cytochrome + 5 H+ in the cytosol. L-galactonolactone dehydrogenase, encoded by (S_promiscuus_M_contig32_10344_1) or (S_promiscuus_M_contig47_13955_1 and S_promiscuus_M_contig15_3348_1) or (S_promiscuus_M_contig47_13955_1).
- dehydroascorbate + H2O + H+ => dehydroascorbate (bicyclic form) in the cytosol. RXN-12862, no gene assigned.
- dehydroascorbate (bicyclic form) => H+ + 2,3-didehydro-L-gulonate in the cytosol. dehydroascorbate hydrolase, no gene assigned.
- 4 Fe2+ + 4 H+ + dioxygen => 4 Fe3+ + 2 H2O in the cytosol. Fe(II):oxygen oxidoreductase, encoded by S_promiscuus_M_contig30_9767_1.
- ATP [cytosol] + an oligomycin [cytosol] + H2O [cytosol] => ADP [cytosol] + phosphate [cytosol] + an oligomycin [extracellular]. RXN-20868, encoded by (S_promiscuus_M_contig55_15552_1) or (S_promiscuus_M_contig13_2426_1) or (S_promiscuus_M_contig71_17633_1 and S_promiscuus_M_contig71_17635_1 and S_promiscuus_M_contig55_15543_1 and S_promiscuus_M_contig55_15542_1) or (S_promiscuus_M_contig22_6475_1) or (S_promiscuus_M_contig13_2234_1) or (S_promiscuus_M_contig71_17633_1 and S_promiscuus_M_contig71_17635_1 and S_promiscuus_M_contig55_15543_1 and S_promiscuus_M_contig55_15552_1 and S_promiscuus_M_contig55_15542_1).
- 3 S-adenosyl-L-methionine + arsenic triglutathione + 3 a reduced thioredoxin => 3 S-adenosyl-L-homocysteine + trimethylarsane + 3 glutathione + 3 an oxidized thioredoxin + 3 H+ in the cytosol. RXN-21028, encoded by (S_promiscuus_M_contig5_14671_1) or (S_promiscuus_M_contig3_9412_1) or (S_promiscuus_M_contig30_9683_1).
- trimethylarsane + hydrogen peroxide => trimethylarsine oxide + H2O in the cytosol. RXN-22327, no gene assigned.
- bleomycin B2 + H2O => deamido-bleomycin B2 + ammonium in the cytosol. RXN-21219, encoded by S_promiscuus_M_contig30_9587_1.
- bleomycin A2 + H2O => deamido-bleomycin A2 + ammonium in the cytosol. RXN-21220, encoded by S_promiscuus_M_contig30_9587_1.
- glycolyl-CoA + L-carnitine <=> O-glycolyl-L-carnitine + CoA in the cytosol. RXN-21226, encoded by (S_promiscuus_M_contig19_4659_1) or (S_promiscuus_M_contig13_2403_1).
- glycolyl-CoA + H2O + oxaloacetate => 1,2-dihydroxypropane-1,2,3-tricarboxylate + CoA + H+ in the cytosol. citrate synthase, encoded by S_promiscuus_M_contig2_5413_1.
- a 6,7-dihydropteridine => a 7,8-dihydropteridine in the cytosol. RXN-21230, no gene assigned.
- a purine base lesion in DNA + H2O => a [DNA]-nucleotide-3'-phosphate + a 5'-phospho-[DNA] + 4-oxo-2-pentenal + a modified nucleobase in the cytosol. oxidized purine nucleobase lesion DNA N-glycosylase, encoded by (S_promiscuus_M_contig48_14019_1) or (S_promiscuus_M_contig8_18206_1) or (S_promiscuus_M_contig23_6911_1) or (S_promiscuus_M_contig2_5097_1).
- menaquinone-9 [cytosol] + 5 H+ [cytosol] + NADH [cytosol] => 4 H+ [extracellular] + menaquinol-9 [cytosol] + NAD+ [cytosol]. RXN-21415, encoded by (S_promiscuus_M_contig23_6824_1) or (S_promiscuus_M_contig18_4303_1) or (S_promiscuus_M_contig28_8150_1) or (S_promiscuus_M_contig8_18209_1) or (S_promiscuus_M_contig32_10260_1) or (S_promiscuus_M_contig9_19069_1) or (S_promiscuus_M_contig49_14249_1) or (S_promiscuus_M_contig39_11824_1) or (S_promiscuus_M_contig3_9022_1) or (S_promiscuus_M_contig36_11062_1) or (S_promiscuus_M_contig10_1183_1) or (S_promiscuus_M_contig18_4241_1) or (S_promiscuus_M_contig31_10099_1) or (S_promiscuus_M_contig19_4369_1) or (S_promiscuus_M_contig26_7535_1) or (S_promiscuus_M_contig36_11118_1) or (S_promiscuus_M_contig48_14000_1) or (S_promiscuus_M_contig29_8497_1) or (S_promiscuus_M_contig8_18233_1) or (S_promiscuus_M_contig8_17840_1) or (S_promiscuus_M_contig7_17505_1) or (S_promiscuus_M_contig60_16656_1) or (S_promiscuus_M_contig19_4537_1) or (S_promiscuus_M_contig98_19202_1) or (S_promiscuus_M_contig98_19204_1) or (S_promiscuus_M_contig8_18013_1) or (S_promiscuus_M_contig98_19200_1) or (S_promiscuus_M_contig98_19196_1) or (S_promiscuus_M_contig98_19203_1) or (S_promiscuus_M_contig5_14298_1) or (S_promiscuus_M_contig62_16769_1) or (S_promiscuus_M_contig8_18014_1).
- glutaramate + H2O => glutarate + ammonium in the cytosol. RXN-21417, encoded by (S_promiscuus_M_contig10_1294_1 and S_promiscuus_M_contig14_3095_1) or (S_promiscuus_M_contig39_11970_1) or (S_promiscuus_M_contig3_9408_1) or (S_promiscuus_M_contig36_11273_1).
- geranylgeranyl diphosphate + 6 3-methylbut-3-en-1-yl diphosphate => 6 diphosphate + tri-trans,hexa-cis-decaprenyl diphosphate in the cytosol. RXN-21508, encoded by S_promiscuus_M_contig18_4175_1.
- geranylgeranyl diphosphate + 5 3-methylbut-3-en-1-yl diphosphate => tri-trans,penta-cis-nonaprenyl diphosphate + 5 diphosphate in the cytosol. RXN-21511, encoded by S_promiscuus_M_contig18_4175_1.
- menaquinone-9 + NADH + H+ => menaquinol-9 + NAD+ in the cytosol. RXN-21546, encoded by (S_promiscuus_M_contig36_11062_1) or (S_promiscuus_M_contig29_8497_1) or (S_promiscuus_M_contig9_19069_1).
- α-L-fucopyranosyl-(1→6)-D-galactopyranose + H2O => L-fucopyranose + Galactose in the cytosol. RXN-21816, encoded by S_promiscuus_M_contig4_12607_1.
- angiotensin-2 + H2O => angiotensin-3 + L-aspartate in the cytosol. RXN-21987, encoded by (S_promiscuus_M_contig23_6624_1) or (S_promiscuus_M_contig3_8832_1).
- 2-[(2'-methylsulfanyl)ethyl]malate => 3-[(2'-methylsulfanyl)ethyl]malate in the cytosol. 2-(2'-methylthio)ethylmalate hydroxymutase, encoded by S_promiscuus_M_contig5_14983_1.
- Nω-phosphocreatine => creatinine + phosphate in the cytosol. rxn05129, no gene assigned.
- Nω-phosphocreatine => creatinine phosphate + H2O in the cytosol. RXN-22062, no gene assigned.
- creatinine phosphate + H2O => creatinine + phosphate in the cytosol. RXN-22063, no gene assigned.
- GDP-α-D-glucose + α-D-mannose 1-phosphate => α-D-glucopyranose 1-phosphate + GDP-α-D-mannose in the cytosol. RXN-22065, encoded by S_promiscuus_M_contig11_1634_1.
- arachidonoyl-CoA + L-carnitine => O-arachidonyl-L-carnitine + CoA in the cytosol. RXN-22185, encoded by (S_promiscuus_M_contig1_354_1) or (S_promiscuus_M_contig9_18945_1) or (S_promiscuus_M_contig6_15961_1).
- hydrosulfide <=> S2- + H+ in the cytosol. RXN-22287, no gene assigned.
- arsenite <=> arsenite2- + H+ in the cytosol. RXN-22316, no gene assigned.
- arsenite2- <=> arsenite3- + H+ in the cytosol. RXN-22317, no gene assigned.
- antimonous acid <=> antimonite + 3 H+ in the cytosol. RXN-22328, no gene assigned.
- S-adenosyl-L-methionine + arsenic triglutathione + a reduced thioredoxin + 2 H2O => S-adenosyl-L-homocysteine + methylarsonous acid + H+ + an oxidized thioredoxin + 3 glutathione in the cytosol. RXN-22330, encoded by (S_promiscuus_M_contig5_14671_1) or (S_promiscuus_M_contig3_9412_1) or (S_promiscuus_M_contig30_9683_1).
- methylarsonous acid <=> methylarsonite + 2 H+ in the cytosol. RXN-22318, no gene assigned.
- methylarsonic acid <=> methylarsonate + H+ in the cytosol. RXN-22348, no gene assigned.
- dimethylarsinic acid <=> cacodylate + H+ in the cytosol. RXN-22349, no gene assigned.
- S-adenosyl-L-methionine + roxarsone (III)-glutathione complex + H2O + a reduced thioredoxin => S-adenosyl-L-homocysteine + 2 glutathione + methylroxarsone (III) + an oxidized thioredoxin in the cytosol. RXN-22358, encoded by (S_promiscuus_M_contig5_14671_1) or (S_promiscuus_M_contig3_9412_1) or (S_promiscuus_M_contig30_9683_1).
- 2 methylroxarsone (III) + dioxygen => 2 methylroxarsone (V) + 2 H+ in the cytosol. RXN-22360, no gene assigned.
- S-adenosyl-L-methionine + HAPA (III)-glutathione complex + H2O + a reduced thioredoxin => S-adenosyl-L-homocysteine + (3-amino-4-hydroxyphenyl)(methyl)arsinous acid + 2 glutathione + an oxidized thioredoxin + H+ in the cytosol. RXN-22363, encoded by (S_promiscuus_M_contig5_14671_1) or (S_promiscuus_M_contig3_9412_1) or (S_promiscuus_M_contig30_9683_1).
- 2 (3-amino-4-hydroxyphenyl)(methyl)arsinous acid + dioxygen => 2 (3-amino-4-hydroxyphenyl)(methyl)arsinate + 2 H+ in the cytosol. RXN-22361, no gene assigned.
- ATP [cytosol] + a penicillin [cytosol] + H2O [cytosol] => a penicillin [extracellular] + H+ [cytosol] + ADP [cytosol] + phosphate [cytosol]. RXN-22383, encoded by (S_promiscuus_M_contig55_15552_1) or (S_promiscuus_M_contig13_2426_1) or (S_promiscuus_M_contig71_17633_1 and S_promiscuus_M_contig71_17635_1 and S_promiscuus_M_contig55_15543_1 and S_promiscuus_M_contig55_15542_1) or (S_promiscuus_M_contig22_6475_1) or (S_promiscuus_M_contig13_2234_1) or (S_promiscuus_M_contig71_17633_1 and S_promiscuus_M_contig71_17635_1 and S_promiscuus_M_contig55_15543_1 and S_promiscuus_M_contig55_15552_1 and S_promiscuus_M_contig55_15542_1).
- ATP [cytosol] + a macrolide antibiotic [cytosol] + H2O [cytosol] => ADP [cytosol] + a macrolide antibiotic [extracellular] + phosphate [cytosol] + H+ [cytosol]. RXN-22384, encoded by (S_promiscuus_M_contig55_15552_1) or (S_promiscuus_M_contig13_2426_1) or (S_promiscuus_M_contig71_17633_1 and S_promiscuus_M_contig71_17635_1 and S_promiscuus_M_contig55_15543_1 and S_promiscuus_M_contig55_15542_1) or (S_promiscuus_M_contig22_6475_1) or (S_promiscuus_M_contig13_2234_1) or (S_promiscuus_M_contig71_17633_1 and S_promiscuus_M_contig71_17635_1 and S_promiscuus_M_contig55_15543_1 and S_promiscuus_M_contig55_15552_1 and S_promiscuus_M_contig55_15542_1).
- dihydrogen phosphate <=> phosphate + H+ in the cytosol. RXN-22388, no gene assigned.
- ATP [cytosol] + antimonous acid [cytosol] + H2O [cytosol] => ADP [cytosol] + phosphate [cytosol] + antimonous acid [extracellular] + H+ [cytosol]. RXN-22389, encoded by (S_promiscuus_M_contig16_3572_1) or (S_promiscuus_M_contig9_18672_1) or (S_promiscuus_M_contig4_12191_1).